MapMan bin: Solute transport > primary active transport > P-type ATPase superfamily > P1 family
Species: Petunia axillaris
Database: MapMan bin assignment (PLAZA 5.0)
Identifier: 24.1.2.1
Parent bin: Solute transport > primary active transport > P-type ATPase superfamily
Child terms with annotated genes: Solute transport > primary active transport > P-type ATPase superfamily > P1 family > P1B-type heavy metal cation-transporting ATPase (HMA) (10)

Solute transport > primary active transport > P-type ATPase superfamily > P1 family > P1B-type heavy metal cation-transporting ATPase (HMA) (10):
Peaxi162Scf00001g01039, Peaxi162Scf00486g00096, Peaxi162Scf00199g00810, Peaxi162Scf00945g00216, Peaxi162Scf00324g00049, Peaxi162Scf00119g00527, Peaxi162Scf00029g02812, Peaxi162Scf00119g00519, Peaxi162Scf00119g00052, Peaxi162Scf00119g00510
